Menaquinone biosynthesis in Stakelama pacifica

Class: Quinol/quinone metabolism. Proteins placed by automatic annotation (unreviewed entries).

Sub-pathway: menaquinol from 1,4-dihydroxy-2-naphthoate
Step 2 of 2: demethylmenaquinone methyltransferase (EC 2.1.1.163); 2-methoxy-6-polyprenyl-1,4-benzoquinol methylase (EC 2.1.1.201). Genes: ubiE (EV664_11623, A0A4R6FD72)
  a 2-demethylmenaquinol + S-adenosyl-L-methionine = a menaquinol + S-adenosyl-L-homocysteine + H(+) [RHEA:42640]
  a 2-methoxy-6-(all-trans-polyprenyl)benzene-1,4-diol + S-adenosyl-L-methionine = a 5-methoxy-2-methyl-3-(all-trans-polyprenyl)benzene-1,4-diol + S-adenosyl-L-homocysteine + H(+) [RHEA:28286]
